A KEGG organism pathway
Organism: Trichothermofontia sichuanensis (Prokaryotes > Bacteria > Cyanobacteriota > Trichothermofontia)
Derived from the reference map by orthology, which does not show that the pathway is active here.

[Reactions]
Succinate semialdehyde => Succinate. Succinate semialdehyde + NAD+ + H2O <=> Succinate + NADH + H+ (R00713, EC 1.2.1.16). Catalysed by succinate-semialdehyde dehydrogenase / glutarate-semialdehyde dehydrogenase: OOK60_02010.
Succinate semialdehyde => Succinate. Succinate semialdehyde + NADP+ + H2O <=> Succinate + NADPH + H+ (R00714, EC 1.2.1.16, 1.2.1.79). Catalysed by succinate-semialdehyde dehydrogenase / glutarate-semialdehyde dehydrogenase: OOK60_02010.
L-Glutamate <=> Ammonia + 2-Oxoglutarate. L-Glutamate + NADP+ + H2O <=> 2-Oxoglutarate + Ammonia + NADPH + H+ (R00248, EC 1.4.1.13, 1.4.1.4). Catalysed by glutamate dehydrogenase (NADP+): OOK60_06970; glutamate synthase (NADPH) small chain: gltD (OOK60_10600).
L-Glutamine + 2-Oxoglutarate => L-Glutamate. 2 L-Glutamate + NADP+ <=> L-Glutamine + 2-Oxoglutarate + NADPH + H+ (R00114, EC 1.4.1.13). Catalysed by glutamate synthase (NADPH) small chain: gltD.
L-Glutamate => L-Glutamine. ATP + L-Glutamate + Ammonia <=> ADP + Orthophosphate + L-Glutamine (R00253, EC 6.3.1.2). Catalysed by glutamine synthetase: glnA (OOK60_11645).
L-Glutamine => Ammonia + L-Glutamate. L-Glutamine + H2O <=> L-Glutamate + Ammonia (R00256, EC 3.5.1.2, 6.3.5.5). Catalysed by glutaminase: OOK60_17570; carbamoyl-phosphate synthase large subunit: carB (OOK60_06415); carbamoyl-phosphate synthase small subunit: carA (OOK60_08575); phosphoribosylformylglycinamidine synthase subunit PurQ / glutaminase: purQ (OOK60_17240).
L-Glutamine => Carbamoyl phosphate. 2 ATP + L-Glutamine + HCO3- + H2O <=> 2 ADP + Orthophosphate + L-Glutamate + Carbamoyl phosphate (R00575, EC 6.3.5.5). Catalysed by carbamoyl-phosphate synthase large subunit: carB; carbamoyl-phosphate synthase small subunit: carA.
L-Glutamine => D-Glucosamine 6-phosphate. L-Glutamine + D-Fructose 6-phosphate <=> L-Glutamate + D-Glucosamine 6-phosphate (R00768, EC 2.6.1.16). Catalysed by glutamine---fructose-6-phosphate transaminase (isomerizing): glmS (OOK60_06010).
L-Glutamine => 5-Phosphoribosylamine. 5-Phosphoribosylamine + Diphosphate + L-Glutamate <=> L-Glutamine + 5-Phospho-alpha-D-ribose 1-diphosphate + H2O (R01072, EC 2.4.2.14). Catalysed by amidophosphoribosyltransferase: purF (OOK60_04935).
(S)-1-Pyrroline-5-carboxylate <=> L-Glutamate. (S)-1-Pyrroline-5-carboxylate + NAD+ + 2 H2O <=> L-Glutamate + NADH + H+ (R00707, EC 1.2.1.88). Catalysed by RHH-type transcriptional regulator, proline utilization regulon repressor / proline dehydrogenase / delta 1-pyrroline-5-carboxylate dehydrogenase: pruA (OOK60_09260).
(S)-1-Pyrroline-5-carboxylate <=> L-Glutamate. (S)-1-Pyrroline-5-carboxylate + NADP+ + 2 H2O <=> L-Glutamate + NADPH + H+ (R00708, EC 1.2.1.88). Catalysed by RHH-type transcriptional regulator, proline utilization regulon repressor / proline dehydrogenase / delta 1-pyrroline-5-carboxylate dehydrogenase: pruA.
Pyruvate => L-Alanine. L-Alanine + NAD+ + H2O <=> Pyruvate + Ammonia + NADH + H+ (R00396, EC 1.4.1.1). Catalysed by alanine dehydrogenase: ald (OOK60_11600).
L-Aspartate <=> Oxaloacetate. L-Aspartate + 2-Oxoglutarate <=> Oxaloacetate + L-Glutamate (R00355, EC 2.6.1.1). Catalysed by aspartate aminotransferase: OOK60_04265.
L-Aspartate => Oxaloacetate. L-Aspartate + H2O + Oxygen <=> Oxaloacetate + Ammonia + Hydrogen peroxide (R00357, EC 1.4.3.16). Catalysed by L-aspartate oxidase: nadB (OOK60_16790).
L-Asparagine => L-Aspartate. L-Asparagine + H2O <=> L-Aspartate + Ammonia (R00485, EC 3.5.1.1). Catalysed by L-asparaginase: OOK60_01935; L-asparaginase / beta-aspartyl-peptidase: OOK60_08820.
L-Aspartate <=> D-Aspartate (R00491, EC 5.1.1.13). Catalysed by aspartate racemase: OOK60_08265.
L-Aspartate <=> L-Asparagine. ATP + L-Aspartate + L-Glutamine + H2O <=> AMP + Diphosphate + L-Asparagine + L-Glutamate (R00578, EC 6.3.5.4). Catalysed by asparagine synthase (glutamine-hydrolysing): asnB (OOK60_01435), OOK60_04340.
L-Aspartate => N6-(1,2-Dicarboxyethyl)-AMP. GTP + IMP + L-Aspartate <=> GDP + Orthophosphate + N6-(1,2-Dicarboxyethyl)-AMP (R01135, EC 6.3.4.4). Catalysed by adenylosuccinate synthase: OOK60_04715.
N6-(1,2-Dicarboxyethyl)-AMP => Fumarate. N6-(1,2-Dicarboxyethyl)-AMP <=> Fumarate + AMP (R01083, EC 4.3.2.2). Catalysed by adenylosuccinate lyase: purB (OOK60_07200).
L-Aspartate => N-Carbamoyl-L-aspartate. Carbamoyl phosphate + L-Aspartate <=> Orthophosphate + N-Carbamoyl-L-aspartate (R01397, EC 2.1.3.2). Catalysed by aspartate carbamoyltransferase catalytic subunit: OOK60_13315.
L-Aspartate => N-(L-Arginino)succinate. ATP + L-Citrulline + L-Aspartate <=> AMP + Diphosphate + N-(L-Arginino)succinate (R01954, EC 6.3.4.5). Catalysed by argininosuccinate synthase: OOK60_18810.
N-(L-Arginino)succinate => Fumarate. N-(L-Arginino)succinate <=> Fumarate + L-Arginine (R01086, EC 4.3.2.1). Catalysed by argininosuccinate lyase: argH (OOK60_07155).

The pathway described above: Alanine, aspartate and glutamate metabolism - Trichothermofontia sichuanensis
KEGG pathway tsz00250
Class: Metabolism > Amino acid metabolism
